L-lysine degradation via saccharopine pathway in Vicingus serpentipes

Class: Amino-acid degradation. Proteins placed by automatic annotation (unreviewed entries).

Sub-pathway: glutaryl-CoA from L-lysine
Step 6 of 6: dihydrolipoyllysine-residue succinyltransferase (EC 2.3.1.61). Genes: odhB (FRY74_10395, A0A5C6RR74)
  N(6)-[(R)-dihydrolipoyl]-L-lysyl-[protein] + succinyl-CoA = N(6)-[(R)-S(8)-succinyldihydrolipoyl]-L-lysyl-[protein] + CoA [RHEA:15213]
